A KEGG organism pathway
Organism: Actinoallomurus sp. NBC_01490 (Prokaryotes > Bacteria > Actinomycetota > Actinoallomurus)
Genes are placed on KEGG's reference pathway by orthology. The organism may not use every step.

## Interactions and regulation (reference wiring, genes placed by orthology)
  D-Ribose activates OG417_00960 [rbsB] group (OG417_00960 [rbsB], OG417_08755 [rbsB], OG417_10065 [rbsB], OG417_14960 [rbsB], OG417_21420 [rbsB], OG417_25815 [rbsB], OG417_31795 [rbsB], OG417_32535 [rbsB], OG417_35175 [rbsB], OG417_37685 [rbsB], OG417_38230 [rbsB], OG417_52815 [rbsB]).

## Genes
  OG417_00960: substrate-binding domain-containing protein [K10439]
  OG417_08755: sugar ABC transporter substrate-binding protein [K10439]
  OG417_10065: substrate-binding domain-containing protein [K10439]
  OG417_14960: substrate-binding domain-containing protein [K10439]
  OG417_21420: substrate-binding domain-containing protein [K10439]
  OG417_25815: sugar ABC transporter substrate-binding protein [K10439]
  OG417_31795: ABC transporter substrate-binding protein [K10439]
  OG417_32535: substrate-binding domain-containing protein [K10439]
  OG417_35175: ABC transporter substrate-binding protein [K10439]
  OG417_37685: ABC transporter substrate-binding protein [K10439]
  OG417_38230: substrate-binding domain-containing protein [K10439]
  OG417_52815: ABC transporter substrate-binding protein [K10439]
  OG417_51065: response regulator [K03413]
  OG417_48425: chemotaxis protein CheB [K03412; EC 3.1.1.61, 3.5.1.44]
  OG417_48420: PAS domain-containing protein [K00575; EC 2.1.1.80]

Name of this pathway: Bacterial chemotaxis - Actinoallomurus sp. NBC_01490
KEGG pathway actq02030
Class: Cellular Processes > Cell motility
